DNA replication in Mangrovibacter plantisponsor

Class: Genetic information processing. Proteins placed by automatic annotation (unreviewed entries).

Member: ribonucleoside-diphosphate reductase (EC 1.17.4.1). Genes: DES37_105268 (A0A317Q3Q1), DES37_101121 (A0A317Q6E2), DES37_101120 (A0A317Q864)
  a 2'-deoxyribonucleoside 5'-diphosphate + [thioredoxin]-disulfide + H2O = a ribonucleoside 5'-diphosphate + [thioredoxin]-dithiol [RHEA:23252]
Other members. Genes: DES37_105267 (A0A317Q3F7)
